One subsystem of EMBL GEMs Salinivibrio proteolyticus DSM 19052, a genome-scale metabolic model of Salinivibrio proteolyticus DSM 19052: 8 reactions and 5 genes.
The model file names no subsystems; reactions are grouped by the subsystem or pathway that their identifiers have in BiGG, VMH, KEGG or MetaCyc, so a group may be only a fragment of its pathway.

- Dopamine + H2O + O2 → 3,4-Dihydroxyphenylacetaldehyde + Hydrogen peroxide + Ammonium in the periplasm. 4-(2-Aminoethyl)-1,2-benzenediol:oxygen oxidoreductase(deaminating)(flavin-containing) (EC 1.4.99.4), no gene assigned.
- Allantoin + H2O → Allantoate + H+ in the cytosol. Allantoinase (EC 3.5.2.5), encoded by WP_077674731.1.
- ATP + CO2 + Ammonium ⇌ ADP + Carbamoyl phosphate + 2 H+ in the cytosol. Carbamate kinase (EC 2.7.2.2), encoded by WP_069589240.1.
- CO2 + 5,10-Methylenetetrahydrofolate + NADH + Ammonium → Glycine + NAD+ + 5,6,7,8-Tetrahydrofolate in the cytosol. GLYCL 2 (EC 2.1.2.10), encoded by WP_077676264.1.
- Ubiquinol-8 [cytosol] + Nitrate [periplasm] → Ubiquinone-8 [cytosol] + H2O [periplasm] + Nitrite [periplasm]. Nitrate reductase (Ubiquinol-8), no gene assigned.
- NADH + 2 Nitric oxide + 2 O2 → H+ + NAD+ + 2 Nitrate in the cytosol. Nitric oxide dioxygenase (EC 1.14.12.17), encoded by WP_077674442.1.
- NADPH + 2 Nitric oxide + 2 O2 → H+ + NADP+ + 2 Nitrate in the cytosol. Nitric oxide dioxygenase (EC 1.14.12.17), encoded by WP_077674442.1.
- 2 H+ + H2O + (-)-Ureidoglycolate → CO2 + Glyoxylate + 2 Ammonium in the cytosol. Ureidoglycolate hydrolase (EC 3.5.3.19), encoded by WP_077676221.1.

Genes: WP_077674731.1, WP_069589240.1, WP_077676264.1, WP_077674442.1, WP_077676221.1

Subsystem: Nitrogen metabolism